Organism: Leptospira ellinghausenii. Proteins placed by automatic annotation (unreviewed entries).

Sub-pathway: L-histidine from 5-phospho-alpha-D-ribose 1-diphosphate
Step 1 of 9: ATP phosphoribosyltransferase (EC 2.4.2.17). Genes: hisG (LPTSP2_14900, A0A2P2DC45)
  1-(5-phospho-beta-D-ribosyl)-ATP + diphosphate = 5-phospho-alpha-D-ribose 1-diphosphate + ATP [RHEA:18473]
Step 2 of 9: phosphoribosyl-ATP diphosphatase (EC 3.6.1.31). Genes: hisE (LPTSP2_18260, A0A2P2DD59)
  1-(5-phospho-beta-D-ribosyl)-ATP + H2O = 1-(5-phospho-beta-D-ribosyl)-5'-AMP + diphosphate + H(+) [RHEA:22828]
Step 3 of 9: phosphoribosyl-AMP cyclohydrolase (EC 3.5.4.19). Genes: hisI (LPTSP2_28900, A0A2P2DG33)
  1-(5-phospho-beta-D-ribosyl)-5'-AMP + H2O = 1-(5-phospho-beta-D-ribosyl)-5-[(5-phospho-beta-D-ribosylamino)methylideneamino]imidazole-4-carboxamide [RHEA:20049]
Step 4 of 9: 1-(5-phosphoribosyl)-5-[(5-phosphoribosylamino)methylideneamino]imidazole-4-carboxamide isomerase (EC 5.3.1.16). Genes: hisA (LPTSP2_18880, A0A2P2DDC3)
  1-(5-phospho-beta-D-ribosyl)-5-[(5-phospho-beta-D-ribosylamino)methylideneamino]imidazole-4-carboxamide = 5-[(5-phospho-1-deoxy-D-ribulos-1-ylimino)methylamino]-1-(5-phospho-beta-D-ribosyl)imidazole-4-carboxamide [RHEA:15469]
Step 5 of 9: imidazole glycerol-phosphate synthase (EC 4.3.2.10). Genes: LPTSP2_06320 (A0A2P2D9N8), hisF (LPTSP2_12670, A0A2P2DBF2)
  5-[(5-phospho-1-deoxy-D-ribulos-1-ylimino)methylamino]-1-(5-phospho-beta-D-ribosyl)imidazole-4-carboxamide + L-glutamine = D-erythro-1-(imidazol-4-yl)glycerol 3-phosphate + 5-amino-1-(5-phospho-beta-D-ribosyl)imidazole-4-carboxamide + L-glutamate + H(+) [RHEA:24793]
Step 5 of 9: imidazole glycerol-phosphate synthase (EC 4.3.2.10); glutaminase (EC 3.5.1.2). Genes: hisH (LPTSP2_06310, A0A2P2D9R1), hisH (LPTSP2_05970, A0A2P2D9R8), hisH (LPTSP2_18890, A0A2P2DDA8)
  5-[(5-phospho-1-deoxy-D-ribulos-1-ylimino)methylamino]-1-(5-phospho-beta-D-ribosyl)imidazole-4-carboxamide + L-glutamine = D-erythro-1-(imidazol-4-yl)glycerol 3-phosphate + 5-amino-1-(5-phospho-beta-D-ribosyl)imidazole-4-carboxamide + L-glutamate + H(+) [RHEA:24793]
  L-glutamine + H2O = L-glutamate + NH4(+) [RHEA:15889]
Step 6 of 9: imidazoleglycerol-phosphate dehydratase (EC 4.2.1.19). Genes: hisB (LPTSP2_18900, A0A2P2DD96)
  D-erythro-1-(imidazol-4-yl)glycerol 3-phosphate = 3-(imidazol-4-yl)-2-oxopropyl phosphate + H2O [RHEA:11040]
Step 7 of 9: histidinol-phosphate transaminase (EC 2.6.1.9). Genes: hisC (LPTSP2_13830, A0A2P2DBY2)
  L-histidinol phosphate + 2-oxoglutarate = 3-(imidazol-4-yl)-2-oxopropyl phosphate + L-glutamate [RHEA:23744]
Step 9 of 9: histidinol dehydrogenase (EC 1.1.1.23). Genes: hisD (LPTSP2_13630, A0A2P2DBV0)
  L-histidinol + 2 NAD(+) + H2O = L-histidine + 2 NADH + 3 H(+) [RHEA:20641]

Pathway: L-histidine biosynthesis (amino-acid biosynthesis) in Leptospira ellinghausenii.
